Organism: Zhongshania aliphaticivorans. Proteins placed by automatic annotation (unreviewed entries).

Sub-pathway: L-homoserine from L-aspartate
Step 1 of 3: aspartate kinase (EC 2.7.2.4). Genes: IHBHHGIJ_01109 (A0A5S9MNP2)
  L-aspartate + ATP = 4-phospho-L-aspartate + ADP [RHEA:23776]
Step 2 of 3: aspartate-semialdehyde dehydrogenase (EC 1.2.1.11). Genes: asd (IHBHHGIJ_01416, A0A5S9NDS6)
  L-aspartate 4-semialdehyde + phosphate + NADP(+) = 4-phospho-L-aspartate + NADPH + H(+) [RHEA:24284]
Step 3 of 3: homoserine dehydrogenase (EC 1.1.1.3). Genes: hom (IHBHHGIJ_01929, A0A5S9NHY3)
  L-homoserine + NAD(+) = L-aspartate 4-semialdehyde + NADH + H(+) [RHEA:15757]

Sub-pathway: O-succinyl-L-homoserine from L-homoserine
Step 1 of 1: homoserine O-succinyltransferase (EC 2.3.1.46). Genes: metXS (IHBHHGIJ_02937, A0A5S9PPP3)
  L-homoserine + succinyl-CoA = O-succinyl-L-homoserine + CoA [RHEA:22008]

Sub-pathway: L-homocysteine from O-succinyl-L-homoserine
Step 1 of 1. Genes: metZ (IHBHHGIJ_01428, A0A5S9NER4)
  O-succinyl-L-homoserine + hydrogen sulfide = L-homocysteine + succinate [RHEA:27826]

Sub-pathway: L-methionine from L-homocysteine (MetH route)
Step 1 of 1: methionine synthase (EC 2.1.1.13). Genes: metH (IHBHHGIJ_01734, A0A5S9NFK8)
  (6S)-5-methyl-5,6,7,8-tetrahydrofolate + L-homocysteine = (6S)-5,6,7,8-tetrahydrofolate + L-methionine [RHEA:11172]

Pathway: L-methionine biosynthesis via de novo pathway (amino-acid biosynthesis) in Zhongshania aliphaticivorans.
